Methionine Adenosyltransferase Deficiency (SMP0120739, PW121999)

Organism: Rattus norvegicus
Category: Metabolite Pathway / Disease

Description:
Methionine adenosyltransferase (MAT; Hypermethioninemia; MAT I/III deficiency) deficiency is caused by mutations in the MAT1A gene which causes isolated hypermethioninemia. MAT catalyzes the formation of adenosylmethionine from methionine and ATP. Adenosylmethionine is an important methyl donor in most transmethylation reactions. MAT dificiency is characterized by increased homocysteine and methionine levels in plasma; and accumulation of methionine in urine. Symptoms include dystonia, mental retardation and unusual odor.

Proteins:
Cystathionine beta-synthase (Cbs, P32232); Cystathionine gamma-lyase (Cth, P18757); Methionyl-tRNA synthetase (Mars, D3Z941); Methionine-R-sulfoxide reductase B2, mitochondrial (Msrb2, Q4FZX5); Amine oxidase [flavin-containing] A (Maoa, Q63817); DNA (cytosine-5)-methyltransferase 1 (Dnmt1, Q9WU57); Methylenetetrahydrofolate reductase (Mthfr, D4A7E8); Serine hydroxymethyltransferase (Shmt1, Q6TXG7); Methionyl-tRNA formyltransferase, mitochondrial (Mtfmt, Q5I0C5); Purine nucleoside phosphorylase (Pnp, A6KEC5); Methionine synthase (Mtr, Q9Z2Q4); S-methylmethionine--homocysteine S-methyltransferase BHMT2 (Bhmt2, Q68FT5); S-adenosylmethionine decarboxylase proenzyme (Amd1, P17708); Methionine adenosyltransferase 2 subunit beta (Mat2b, Q5U2R0); S-adenosylmethionine synthase isoform type-1 (Mat1a, P13444); Choline dehydrogenase, mitochondrial (Chdh, Q6UPE0); Adenosylhomocysteinase (Ahcy, P10760); Spermidine synthase (Srm, Q99MI5)

Metabolites:
10-Formyltetrahydrofolate; 2-Ketobutyric acid; 2-Oxo-4-methylthiobutanoic acid; 5'-Methylthioadenosine; 5,10-Methylene-THF; 5-Methyltetrahydrofolic acid; 5-Methylthioribose 1-phosphate; Acceptor; Adenosine; Adenosine monophosphate; Adenosine triphosphate; Ammonia; Carbon dioxide; Choline; Dimethylglycine; Glycine; Homocysteine; Hydrogen peroxide; L-Cystathionine; L-Cysteine; L-Homoserine; L-Methionine; L-Serine; Methionine sulfoxide; NAD; NADH; Oxygen; Phosphate; Putrescine; Pyrophosphate; Reduced acceptor; S-Adenosylhomocysteine; S-Adenosylmethioninamine; S-Adenosylmethionine; Sarcosine; Spermidine; Tetrahydrofolic acid; Water; oxidized thioredoxin; reduced thioredoxin; Betaine

Steps:
1. L-Homoserine + L-Serine => L-Cystathionine + Water; enzyme: Cystathionine beta-synthase (Cbs); EC 4.2.1.22; in Cytosol
2. L-Cystathionine + Water => L-Cysteine + 2-Ketobutyric acid; enzyme: Cystathionine gamma-lyase (Cth); EC 4.4.1.1; in Cytosol
3. L-Cystathionine => Homocysteine; enzyme: Betaine--homocysteine S-methyltransferase 1 (Bhmt2); EC 2.1.1.5; in Cytosol
4. L-Serine + Homocysteine => Water + L-Cystathionine; enzyme: Cystathionine beta-synthase (Cbs); EC 4.2.1.22; in Cytosol
5. S-Adenosylmethionine => Carbon dioxide + S-Adenosylmethioninamine; enzyme: S-adenosylmethionine decarboxylase proenzyme (Amd1); EC 4.1.1.50; in Cytosol
6. S-Adenosylmethioninamine + Putrescine => 5'-Methylthioadenosine + Spermidine; enzyme: Spermidine synthase (Srm); EC 2.5.1.16; in Cytosol
7. Phosphate + 5'-Methylthioadenosine => 5-Methylthioribose 1-phosphate + L-Methionine; enzyme: S-methyl-5'-thioadenosine phosphorylase (Pnp); EC 2.4.2.28; in Cytosol
8. Oxygen + L-Methionine + Water => 2-Oxo-4-methylthiobutanoic acid + Ammonia + Hydrogen peroxide; enzyme: Amine oxidase [flavin-containing] A (Maoa); EC 1.4.3.2; in Cytosol
9. tRNA(Met) + Adenosine triphosphate + L-Methionine => Adenosine monophosphate + Pyrophosphate + L-Methionyl-tRNA(Met); enzyme: Methionyl-tRNA synthetase (Mars); in Cytosol
10. L-Methionyl-tRNA(Met) + 10-Formyltetrahydrofolate => Tetrahydrofolic acid + N-formylmethionyl-tRNA(fMet); enzyme: Methionyl-tRNA formyltransferase, mitochondrial (Mtfmt); EC 2.1.2.9; in Cytosol
11. Tetrahydrofolic acid + L-Serine => Glycine + 5,10-Methylene-THF + Water; enzyme: Serine hydroxymethyltransferase, cytosolic (Shmt1); EC 2.1.2.1; in Cytosol
12. NADH + 5,10-Methylene-THF => NAD + 5-Methyltetrahydrofolic acid; enzyme: Methylenetetrahydrofolate reductase (Mthfr); EC 1.5.1.20; in Cytosol
13. 5-Methyltetrahydrofolic acid + Homocysteine => Tetrahydrofolic acid + L-Methionine; enzyme: Methionine synthase (Mtr); EC 2.1.1.13; in Cytosol
14. L-Methionine + oxidized thioredoxin => Methionine sulfoxide + reduced thioredoxin; enzyme: Methionine-R-sulfoxide reductase B2, mitochondrial (Msrb2); EC 1.8.4.-; in Mitochondrion
15. L-Methionine + oxidized thioredoxin => Methionine sulfoxide + reduced thioredoxin; enzyme: Methionine-R-sulfoxide reductase B2, mitochondrial (Msrb2); EC 1.8.4.-; in Mitochondrion
16. Adenosine triphosphate + L-Methionine + Water => Phosphate + Pyrophosphate + S-Adenosylmethionine; enzyme: S-adenosylmethionine synthase (Mat1a, Mat2b); EC 2.5.1.6; in Cytosol
17. S-Adenosylmethionine + Glycine => S-Adenosylhomocysteine + Sarcosine; enzyme: DNA (cytosine-5)-methyltransferase 1 (Dnmt1); EC 2.1.1.37; in Nucleus
18. Choline + Acceptor => Reduced acceptor + Betaine; enzyme: Choline dehydrogenase, mitochondrial (Chdh); EC 1.1.99.1; in Mitochondrion
19. Betaine + Homocysteine => Dimethylglycine + L-Methionine; enzyme: Betaine--homocysteine S-methyltransferase 1 (Bhmt2); EC 2.1.1.5; in Cytosol
20. S-Adenosylhomocysteine + Water => Adenosine + Homocysteine; enzyme: Adenosylhomocysteinase (Ahcy); EC 3.3.1.1; in Cytosol

Linked pathways:
Sulfate/Sulfite Metabolism (SMP0000041) via Homocysteine; Glycine and Serine Metabolism (SMP0000004) via L-Homoserine; Cysteine Metabolism (SMP0000013) via L-Cysteine

References:
PMID 10674710, PMID 15057822, PMID 15632090, PMID 9972236, PMID 22673903, PMID 8288556, PMID 2201285, PMID 1597473, PMID 2089036, PMID 8558235, PMID 8753772, PMID 10417327